Organism: Sphenodon punctatus. Proteins placed by automatic annotation (unreviewed entries).

Other members. Genes: ENSSPUG00000000325.1 (A0A8D0FZT9), ENSSPUG00000009153.1 (A0A8D0GX21)

Pathway: malonyl-CoA biosynthesis (lipid metabolism) in Sphenodon punctatus.
